Organism: Candidatus Kaiserbacteria bacterium, genome GCA_017134395.1 (Other_Bacteria); 2 of 9 orthologous groups of one pathway present.

- FolB, Dihydroneopterin aldolase (COG1539; EC 4.1.2.25): JXR01_03520 (QSH39339.1, 111 aa)
  7,8-dihydroneopterin = 6-hydroxymethyl-7,8-dihydropterin + glycolaldehyde
- FolA, Dihydrofolate reductase (COG0262; EC 1.5.1.3): JXR01_02245 (QSH39109.1, 163 aa)
  (6S)-5,6,7,8-tetrahydrofolate + NADP(+) = 7,8-dihydrofolate + NADPH + H(+)
Not found in this genome: FolE (COG0302), FolE2 (COG1469), NIF3 (COG0327), PhoA (COG1785), FolK (COG0801), FolP (COG0294), FolC (COG0285)

Pathway or system: Folate biosynthesis.
